A KEGG organism pathway
Organism: Azotobacter vinelandii DJ (Prokaryotes > Bacteria > other Gammaproteobacteria > Azotobacter)
Genes are placed on KEGG's reference pathway by orthology. The organism may not use every step.

## Reaction sequence 1
1. L-Aspartate => 4-Phospho-L-aspartate. ATP + L-Aspartate <=> ADP + 4-Phospho-L-aspartate (R00480, EC 2.7.2.4). Catalysed by aspartate kinase: lysC (Avin_34450).
2. 4-Phospho-L-aspartate => L-Aspartate 4-semialdehyde. L-Aspartate 4-semialdehyde + Orthophosphate + NADP+ <=> 4-Phospho-L-aspartate + NADPH + H+ (R02291, EC 1.2.1.11). Catalysed by aspartate-semialdehyde dehydrogenase: asd (Avin_34250).
3. L-Aspartate 4-semialdehyde => (2S,4S)-4-Hydroxy-2,3,4,5-tetrahydrodipicolinate. L-Aspartate 4-semialdehyde + Pyruvate <=> (2S,4S)-4-Hydroxy-2,3,4,5-tetrahydrodipicolinate + H2O (R10147, EC 4.3.3.7). Catalysed by 4-hydroxy-tetrahydrodipicolinate synthase: dapA (Avin_35340).
4. (2S,4S)-4-Hydroxy-2,3,4,5-tetrahydrodipicolinate => 2,3,4,5-Tetrahydrodipicolinate. 2,3,4,5-Tetrahydrodipicolinate + NAD+ + H2O <=> (2S,4S)-4-Hydroxy-2,3,4,5-tetrahydrodipicolinate + NADH + H+ (R04198, EC 1.17.1.8). Catalysed by 4-hydroxy-tetrahydrodipicolinate reductase: dapB (Avin_42950). Alternatively: 2,3,4,5-Tetrahydrodipicolinate + NADP+ + H2O <=> (2S,4S)-4-Hydroxy-2,3,4,5-tetrahydrodipicolinate + NADPH + H+ (R04199, EC 1.17.1.8). Catalysed by 4-hydroxy-tetrahydrodipicolinate reductase: dapB.
5. 2,3,4,5-Tetrahydrodipicolinate => N-Succinyl-2-L-amino-6-oxoheptanedioate. Succinyl-CoA + 2,3,4,5-Tetrahydrodipicolinate + H2O <=> CoA + N-Succinyl-2-L-amino-6-oxoheptanedioate (R04365, EC 2.3.1.117). Catalysed by 2,3,4,5-tetrahydropyridine-2,6-dicarboxylate N-succinyltransferase: dapD (Avin_39090).
6. N-Succinyl-2-L-amino-6-oxoheptanedioate <=> N-Succinyl-LL-2,6-diaminoheptanedioate. N-Succinyl-LL-2,6-diaminoheptanedioate + 2-Oxoglutarate <=> N-Succinyl-2-L-amino-6-oxoheptanedioate + L-Glutamate (R04475, EC 2.6.1.17). Catalysed by acetylornithine/N-succinyldiaminopimelate aminotransferase: Avin_04730; N-succinyldiaminopimelate aminotransferase: dapC (Avin_39020).
7. N-Succinyl-LL-2,6-diaminoheptanedioate => LL-2,6-Diaminoheptanedioate. N-Succinyl-LL-2,6-diaminoheptanedioate + H2O <=> Succinate + LL-2,6-Diaminoheptanedioate (R02734, EC 3.5.1.18). Catalysed by succinyl-diaminopimelate desuccinylase: dapE (Avin_39150).
8. LL-2,6-Diaminoheptanedioate <=> meso-2,6-Diaminoheptanedioate (R02735, EC 5.1.1.7). Catalysed by diaminopimelate epimerase: dapF (Avin_47710).
9. meso-2,6-Diaminoheptanedioate => L-Lysine. meso-2,6-Diaminoheptanedioate <=> L-Lysine + CO2 (R00451, EC 4.1.1.20). Catalysed by diaminopimelate decarboxylase: Avin_09300, lysA (Avin_47700).

## Further reactions
  meso-2,6-Diaminoheptanedioate => UDP-N-acetylmuramoyl-L-alanyl-gamma-D-glutamyl-meso-2,6-diaminopimelate. ATP + UDP-N-acetylmuramoyl-L-alanyl-D-glutamate + meso-2,6-Diaminoheptanedioate <=> ADP + Orthophosphate + UDP-N-acetylmuramoyl-L-alanyl-gamma-D-glutamyl-meso-2,6-diaminopimelate (R02788, EC 6.3.2.13). Catalysed by UDP-N-acetylmuramoyl-L-alanyl-D-glutamate--2,6-diaminopimelate ligase: murE (Avin_13200).
  UDP-N-acetylmuramoyl-L-alanyl-gamma-D-glutamyl-meso-2,6-diaminopimelate => UDP-N-acetylmuramoyl-L-alanyl-D-glutamyl-6-carboxy-L-lysyl-D-alanyl-D-alanine. ATP + UDP-N-acetylmuramoyl-L-alanyl-gamma-D-glutamyl-meso-2,6-diaminopimelate + D-Alanyl-D-alanine <=> ADP + Orthophosphate + UDP-N-acetylmuramoyl-L-alanyl-D-glutamyl-6-carboxy-L-lysyl-D-alanyl-D-alanine (R04617, EC 6.3.2.10). Catalysed by UDP-N-acetylmuramoyl-tripeptide--D-alanyl-D-alanine ligase: murF (Avin_13210).
  L-Homoserine <=> L-Aspartate 4-semialdehyde. L-Homoserine + NAD+ <=> L-Aspartate 4-semialdehyde + NADH + H+ (R01773, EC 1.1.1.3). Catalysed by homoserine dehydrogenase: hom (Avin_39490).
  L-Homoserine <=> L-Aspartate 4-semialdehyde. L-Homoserine + NADP+ <=> L-Aspartate 4-semialdehyde + NADPH + H+ (R01775, EC 1.1.1.3). Catalysed by homoserine dehydrogenase: hom.

This pathway is Lysine biosynthesis - Azotobacter vinelandii DJ.
KEGG pathway avn00300
Class: Metabolism > Amino acid metabolism

## Modules complete in this genome
  Lysine biosynthesis, succinyl-DAP pathway, aspartate => lysine (M00016)
